# Ribosome biogenesis in eukaryotes - Condylostylus longicornis
KEGG pathway clon03008
Organism: Condylostylus longicornis (Eukaryotes > Animals > Insects > Diptera)
Genes are placed on KEGG's reference pathway by orthology. The organism may not use every step.
Class: Genetic Information Processing > Translation

Ribosomes are the cellular factories responsible for making proteins. In eukaryotes, ribosome biogenesis involves the production and correct assembly of four rRNAs and about 80 ribosomal proteins. It requires hundreds of factors not present in the mature particle. In the absence of these proteins, ribosome biogenesis is stalled and cell growth is terminated even under optimal growth conditions. The primary pre-rRNA transcript is assembled into the 90S pre-ribosome, which contains both 40S and 60S assembly factors. Within this complex, the pre-rRNA is cleaved. pre-60S ribosomes are subjected to several sequential processing steps in the nucleoplasm involving numerous assembly intermediates before it is exported to the cytoplasm and matured into the 60S ribosomal subunit. The pre-40S ribosome is matured to the small ribosomal subunit in the cytoplasm by cleavage.

## Genes
- CkIIbeta (129617559): casein kinase II subunit beta [K03115]
- CkIIalpha (129614507): casein kinase II subunit alpha isoform X1 [K03097; EC 2.7.11.1]
- Mat89Ba (129610946): nucleolar protein 6 [K14544]
- 129614511: ribosomal RNA-processing protein 7 homolog A isoform X1 [K14545]
- 129612698: WD repeat-containing protein 43 [K14546]
- l(3)72Dn (129607369): U3 small nucleolar RNA-associated protein 4 homolog [K14548]
- 129611378: U3 small nucleolar RNA-associated protein 15 homolog [K14549]
- l(2)k09022 (129618586): HEAT repeat-containing protein 1 homolog [K14550]
- l(2)05287 (129615162): WD repeat-containing protein 75 [K14552]
- wcd (129610060): U3 small nucleolar RNA-associated protein 18 homolog [K14553]
- 129609874: WD repeat-containing protein 36 [K14554]
- 129615258: transducin beta-like protein 3 [K14555]
- 129607931: WD repeat-containing protein 3 [K14556]
- 129617140: WD repeat-containing protein 3-like [K14556]
- 129605380: U3 small nucleolar RNA-associated protein 6 homolog [K14557]
- 129612660: periodic tryptophan protein 2 homolog [K14558]
- 129606670: U3 small nucleolar ribonucleoprotein protein MPP10 [K14559]
- 129611591: U3 small nucleolar ribonucleoprotein protein IMP3 [K14560]
- 129606747: U3 small nucleolar ribonucleoprotein protein IMP4 [K14561]
- Fib (129612906): rRNA 2'-O-methyltransferase fibrillarin [K14563; EC 2.1.1.-]
- 129617314: rRNA 2'-O-methyltransferase fibrillarin-like [K14563; EC 2.1.1.-]
- Nop56 (129607118): nucleolar protein 56 [K14564]
- nop5 (129611577): nucleolar protein 58 [K14565]
- hoip (129616579): NHP2-like protein 1 homolog [K12845]
- 129618382: putative H/ACA ribonucleoprotein complex subunit 4 [K11131; EC 5.4.99.-]
- Nop60B (129606535): H/ACA ribonucleoprotein complex subunit 4 isoform X1 [K11131; EC 5.4.99.-]
- NHP2 (129613977): H/ACA ribonucleoprotein complex subunit 2-like protein [K11129]
- 129614380: H/ACA ribonucleoprotein complex subunit 1-like [K11128]
- Bka (129612918): rRNA-processing protein FCF1 homolog [K14566]
- 129606270: U3 small nucleolar RNA-associated protein 14 homolog B [K14567]
- drosha (129615841): ribonuclease 3 [K03685; EC 3.1.26.3]
- 129611400: ribosomal RNA small subunit methyltransferase NEP1 [K14568; EC 2.1.1.260]
- 129606971: ribosome biogenesis protein BMS1 homolog [K14569]
- l(1)G0020 (129611739): RNA cytidine acetyltransferase [K14521; EC 2.3.1.-]
- 129617827: RNA cytidine acetyltransferase-like [K14521; EC 2.3.1.-]
- Rtc1 (129608517): probable RNA 3'-terminal phosphate cyclase-like protein [K11108]
- 129617525: probable RNA 3'-terminal phosphate cyclase-like protein [K11108]
- Pop1 (129615767): ribonucleases P/MRP protein subunit POP1 [K01164; EC 3.1.26.5]
- 129607755: ribonuclease P protein subunit p29-like [K03538; EC 3.1.26.5]
- 129617282: ribonuclease P protein subunit p29-like [K03538; EC 3.1.26.5]
- Pop5 (129612887): ribonuclease P/MRP protein subunit POP5 [K03537; EC 3.1.26.5]
- Rpp25 (129607445): ribonuclease P protein subunit p25-like protein [K14525; EC 3.1.26.5]
- 129605991: ribonuclease P protein subunit p20-like [K14527; EC 3.1.26.5]
- 129612607: ribonuclease P protein subunit p20-like [K14527; EC 3.1.26.5]
- Rpp30 (129612886): ribonuclease P protein subunit p30 [K03539; EC 3.1.26.5]
- prage (129618689): GATA zinc finger domain-containing protein 14 isoform X1 [K14570; EC 3.1.-.-]
- 129611774: RNA exonuclease 1 homolog isoform X1 [K14570; EC 3.1.-.-]
- Rexo5 (129613506): uncharacterized protein LOC129613506 [K14570; EC 3.1.-.-]
- 129611685: probable oligoribonuclease [K13288; EC 3.1.-.-]
- Rat1 (129609566): 5'-3' exoribonuclease 2 homolog [K12619; EC 3.1.13.-]
- Non1 (129607331): nucleolar GTP-binding protein 1 [K06943]
- 129617612: LOW QUALITY PROTEIN: GTP-binding protein 4-like [K06943]
- Ns2 (129618863): nucleolar GTP-binding protein 2 [K14537]
- Ns1 (129607818): guanine nucleotide-binding protein-like 3 homolog [K14538]
- smid (129615503): nuclear valosin-containing protein-like [K14571]
- 129611243: midasin [K14572]
- 129610019: RNA-binding protein 28 [K14573]
- 129614353: RNA-binding protein NOB1 [K11883]
- 129618337: GTP-binding nuclear protein Ran-like [K07936]
- Ran (129607341): GTP-binding nuclear protein Ran [K07936]
- emb (129608909): exportin-1 [K14290]
- Nmd3 (129611867): 60S ribosomal export protein NMD3 [K07562]
- 129616290: 60S ribosomal export protein NMD3-like [K07562]
- sbr (129619371): nuclear RNA export factor 1 [K14284]
- Nxt1 (129613367): NTF2-related export protein [K14285]
- eIF6 (129609728): eukaryotic translation initiation factor 6 [K03264]
- 129617870: LOW QUALITY PROTEIN: eukaryotic translation initiation factor 6-like [K03264]
- 129618343: uncharacterized protein LOC129618343 [K14574]
- Sbds (129606789): ribosome maturation protein SBDS [K14574]
- 129610116: elongation factor-like GTPase 1 isoform X1 [K14536; EC 3.6.5.-]
- 129617399: elongation factor-like GTPase 1 [K14536; EC 3.6.5.-]
- Ns3 (129607796): large subunit GTPase 1 homolog isoform X1 [K14539; EC 3.6.1.-]
- 129608546: ribosome biogenesis protein SPATA5 [K14575]
- Ak6 (129618695): adenylate kinase isoenzyme 6 homolog isoform X1 [K18532; EC 2.7.4.3]
- 129616476: adenylate kinase isoenzyme 6 homolog [K18532; EC 2.7.4.3]
- RIOK1 (129613531): serine/threonine-protein kinase rio1 [K07178; EC 2.7.11.1]
- RIOK2 (129610616): uncharacterized protein LOC129610616 [K07179; EC 2.7.11.1]
- 129617802: serine/threonine-protein kinase rio2-like [K07179; EC 2.7.11.1]
